Organism: Malaciobacter molluscorum LMG 25693. Proteins placed by automatic annotation (unreviewed entries).

Sub-pathway: L-tryptophan from chorismate
Step 2 of 5: anthranilate phosphoribosyltransferase (EC 2.4.2.18). Genes: trpD (CPU12_06900, A0A2G1DIL4)
  N-(5-phospho-beta-D-ribosyl)anthranilate + diphosphate = 5-phospho-alpha-D-ribose 1-diphosphate + anthranilate [RHEA:11768]
Step 3 of 5: phosphoribosylanthranilate isomerase (EC 5.3.1.24). Genes: trpF (CPU12_03670, A0A2G1DJU1)
  N-(5-phospho-beta-D-ribosyl)anthranilate = 1-(2-carboxyphenylamino)-1-deoxy-D-ribulose 5-phosphate [RHEA:21540]
Step 4 of 5: indole-3-glycerol-phosphate synthase (EC 4.1.1.48). Genes: trpC (CPU12_03615, A0A2G1DJH2)
  1-(2-carboxyphenylamino)-1-deoxy-D-ribulose 5-phosphate + H(+) = (1S,2R)-1-C-(indol-3-yl)glycerol 3-phosphate + CO2 + H2O [RHEA:23476]
Step 5 of 5: tryptophan synthase (EC 4.2.1.20). Genes: trpA (CPU12_12885, A0A2G1DEM2), trpB (CPU12_11575, A0A2G1DFK5), trpB (CPU12_06995, A0A2G1DI93)
  (1S,2R)-1-C-(indol-3-yl)glycerol 3-phosphate + L-serine = D-glyceraldehyde 3-phosphate + L-tryptophan + H2O [RHEA:10532]

Pathway: L-tryptophan biosynthesis (amino-acid biosynthesis) in Malaciobacter molluscorum LMG 25693.
